Glyma.13G174700 targets
Glycine max, PlantRegMap

Method: promoter scan with the factor's binding motif, no further support

Genes with the motif in their promoter (1022):
Glyma.15G053100, Glyma.02G196600, Glyma.03G250900, Glyma.20G040800, Glyma.18G288400, Glyma.19G232400, Glyma.09G132000, Glyma.13G132200, Glyma.02G222000, Glyma.15G017100, Glyma.17G243900, Glyma.09G122300, Glyma.19G222200, Glyma.14G073000, Glyma.17G203500, Glyma.15G203700, Glyma.10G112000, Glyma.04G136500, Glyma.16G083800, Glyma.17G013300, Glyma.11G058000, Glyma.16G119800, Glyma.14G013300, Glyma.02G006800, Glyma.05G043300,
Glyma.08G327800, Glyma.09G060700, Glyma.04G126000, Glyma.08G093900, Glyma.19G086900, Glyma.11G156200, Glyma.15G110500, Glyma.01G102900, Glyma.04G208700, Glyma.18G008600, Glyma.12G236100, Glyma.12G183600, Glyma.18G103800, Glyma.14G130900, Glyma.19G037200, Glyma.10G243800, Glyma.15G262300, Glyma.19G078600, Glyma.16G108800, Glyma.06G179500, Glyma.09G215300, Glyma.18G175500, Glyma.19G225700, Glyma.12G040400, Glyma.16G022800,
Glyma.18G092700, Glyma.17G253900, Glyma.13G207200, Glyma.06G025300, Glyma.01G109900, Glyma.04G225000, Glyma.08G296200, Glyma.07G113700, Glyma.13G085800, Glyma.03G055000, Glyma.03G042600, Glyma.04G168600, Glyma.18G023500, Glyma.19G210600, Glyma.01G114700, Glyma.06G248000, Glyma.15G174800, Glyma.12G227000, Glyma.06G116400, Glyma.08G091700, Glyma.19G187200, Glyma.02G272900, Glyma.08G044300, Glyma.16G024000, Glyma.15G258700,
Glyma.16G133400, Glyma.15G037000, Glyma.08G359200, Glyma.20G117100, Glyma.10G067800, Glyma.02G139100, Glyma.20G041800, Glyma.10G052800, Glyma.12G212500, Glyma.13G266000, Glyma.07G228500, Glyma.17G175200, Glyma.01G164700, Glyma.02G185300, Glyma.06G195200, Glyma.09G167100, Glyma.16G077700, Glyma.15G159400, Glyma.07G272000, Glyma.20G043200, Glyma.06G307600, Glyma.16G125600, Glyma.19G157600, Glyma.17G056900, Glyma.19G076600,
Glyma.08G331000, Glyma.14G123100, Glyma.02G177600, Glyma.20G216300, Glyma.10G155800, Glyma.18G058900, Glyma.14G166700, Glyma.10G259600, Glyma.13G035600, Glyma.18G204000, Glyma.05G198900, Glyma.13G303700, Glyma.15G034700, Glyma.13G207300, Glyma.10G007700, Glyma.06G262600, Glyma.20G238100, Glyma.09G259000, Glyma.13G025600, Glyma.15G224300, Glyma.14G030400, Glyma.13G011000, Glyma.14G003800, Glyma.03G087500, Glyma.05G173300,
Glyma.08G140600, Glyma.14G081300, Glyma.13G010800, Glyma.01G184300, Glyma.05G083100, Glyma.10G027100, Glyma.13G164600, Glyma.20G048700, Glyma.U025400, Glyma.06G018800, Glyma.06G243400, Glyma.03G078200, Glyma.08G122200, Glyma.13G085900, Glyma.03G106200, Glyma.11G167700, Glyma.05G039200, Glyma.19G197300, Glyma.16G118600, Glyma.06G007500, Glyma.01G022700, Glyma.13G140000, Glyma.19G105500, Glyma.01G010800, Glyma.10G078100,
Glyma.07G260700, Glyma.05G147500, Glyma.07G200700, Glyma.03G047600, Glyma.15G270000, Glyma.17G219000, Glyma.20G189400, Glyma.17G245800, Glyma.08G089500, Glyma.18G196300, Glyma.20G023000, Glyma.19G147500, Glyma.15G095200, Glyma.17G260500, Glyma.18G209500, Glyma.04G108600, Glyma.02G185600, Glyma.18G161000, Glyma.16G185900, Glyma.03G155100, Glyma.05G125400, Glyma.15G271300, Glyma.20G078500, Glyma.15G050700, Glyma.18G213000,
Glyma.02G074200, Glyma.18G093300, Glyma.13G044700, Glyma.13G358100, Glyma.11G230800, Glyma.07G166100, Glyma.19G004500, Glyma.08G315700, Glyma.17G026500, Glyma.10G041800, Glyma.10G111100, Glyma.17G077700, Glyma.04G013600, Glyma.15G174500, Glyma.10G257400, Glyma.18G199300, Glyma.18G157800, Glyma.20G156000, Glyma.03G206400, Glyma.16G112300, Glyma.14G053800, Glyma.20G103500, Glyma.13G140100, Glyma.19G228600, Glyma.05G132000,
Glyma.08G331600, Glyma.08G057100, Glyma.12G145900, Glyma.04G245600, Glyma.08G079100, Glyma.16G082800, Glyma.02G162400, Glyma.11G005700, Glyma.14G013400, Glyma.03G076800, Glyma.13G108700, Glyma.11G110200, Glyma.12G164500, Glyma.03G178600, Glyma.14G165300, Glyma.15G205800, Glyma.11G196400, Glyma.20G114600, Glyma.06G005500, Glyma.14G116500, Glyma.14G083100, Glyma.13G123500, Glyma.02G236000, Glyma.06G142700, Glyma.12G043200,
Glyma.08G359400, Glyma.03G174300, Glyma.06G127800, Glyma.08G071200, Glyma.10G242000, Glyma.14G139800, Glyma.19G070800, Glyma.09G207000, Glyma.02G002400, Glyma.01G107100, Glyma.02G103300, Glyma.15G012000, Glyma.01G112900, Glyma.07G006800, Glyma.16G131100, Glyma.14G212400, Glyma.06G195800, Glyma.01G031900, Glyma.18G176400, Glyma.16G035700, Glyma.18G093700, Glyma.15G260100, Glyma.04G161100, Glyma.09G186400, Glyma.20G065300,
Glyma.09G127700, Glyma.02G058700, Glyma.14G019800, Glyma.18G287100, Glyma.06G291300, Glyma.08G085700, Glyma.01G130300, Glyma.17G007000, Glyma.19G033400, Glyma.08G011400, Glyma.08G239800, Glyma.02G290900, Glyma.20G226800, Glyma.02G206000, Glyma.06G070700, Glyma.15G209500, Glyma.18G131600, Glyma.07G077900, Glyma.10G000200, Glyma.08G031500, Glyma.04G075600, Glyma.07G074300, Glyma.05G130900, Glyma.13G118500, Glyma.01G142100,
Glyma.16G191200, Glyma.04G069300, Glyma.20G120100, Glyma.02G086800, Glyma.02G232600, Glyma.07G025800, Glyma.02G100500, Glyma.01G117200, Glyma.19G008200, Glyma.12G082900, Glyma.09G177800, Glyma.13G078300, Glyma.20G001100, Glyma.08G300600, Glyma.08G339900, Glyma.20G082200, Glyma.18G269400, Glyma.10G184000, Glyma.08G227300, Glyma.02G129600, Glyma.09G160200, Glyma.17G013200, Glyma.01G017900, Glyma.04G108300, Glyma.13G297000,
Glyma.09G029700, Glyma.12G044400, Glyma.16G008600, Glyma.12G160200, Glyma.03G220000, Glyma.09G103300, Glyma.18G001300, Glyma.20G156600, Glyma.15G141600, Glyma.13G237800, Glyma.16G209500, Glyma.17G128700, Glyma.06G090900, Glyma.19G238500, Glyma.19G204900, Glyma.07G049800, Glyma.18G076200, Glyma.01G153500, Glyma.06G061600, Glyma.09G121900, Glyma.07G247900, Glyma.04G250800, Glyma.20G072500, Glyma.20G232000, Glyma.12G209100,
Glyma.18G067200, Glyma.10G070100, Glyma.07G251800, Glyma.06G125600, Glyma.10G061200, Glyma.14G052500, Glyma.07G194700, Glyma.08G322200, Glyma.09G204400, Glyma.07G228200, Glyma.14G207500, Glyma.13G145100, Glyma.14G114100, Glyma.17G086200, Glyma.20G128500, Glyma.02G180600, Glyma.09G208900, Glyma.15G209400, Glyma.11G068800, Glyma.06G057300, Glyma.15G144700, Glyma.01G120800, Glyma.04G006300, Glyma.08G209300, Glyma.06G044800,
Glyma.08G159800, Glyma.19G210700, Glyma.15G044600, Glyma.11G057500, Glyma.03G044300, Glyma.04G101900, Glyma.13G268900, Glyma.08G344400, Glyma.07G172200, Glyma.20G090000, Glyma.14G116400, Glyma.20G011300, Glyma.06G026000, Glyma.01G165900, Glyma.17G218000, Glyma.15G174400, Glyma.08G331300, Glyma.15G063100, Glyma.11G041000, Glyma.14G010000, Glyma.02G143100, Glyma.20G081300, Glyma.11G225200, Glyma.15G155500, Glyma.10G040400,
Glyma.18G284600, Glyma.13G083800, Glyma.02G008000, Glyma.15G212900, Glyma.14G105500, Glyma.09G074900, Glyma.14G118000, Glyma.20G054100, Glyma.13G197800, Glyma.03G101600, Glyma.13G256500, Glyma.09G066500, Glyma.17G067200, Glyma.06G076800, Glyma.06G175500, Glyma.13G367700, Glyma.18G159500, Glyma.11G090200, Glyma.19G262100, Glyma.08G144100, Glyma.08G160000, Glyma.10G266500, Glyma.08G179300, Glyma.15G241500, Glyma.10G074000,
Glyma.14G188200, Glyma.07G056900, Glyma.13G325300, Glyma.19G167600, Glyma.02G296200, Glyma.06G191500, Glyma.20G158500, Glyma.07G212500, Glyma.05G020800, Glyma.15G246500, Glyma.06G032600, Glyma.15G209700, Glyma.05G180900, Glyma.18G113700, Glyma.13G045900, Glyma.09G225700, Glyma.13G007900, Glyma.14G025000, Glyma.13G026200, Glyma.03G007500, Glyma.03G162600, Glyma.10G046300, Glyma.16G017500, Glyma.02G011900, Glyma.08G286700,
Glyma.09G096500, Glyma.04G062800, Glyma.16G107400, Glyma.10G169500, Glyma.06G231400, Glyma.20G165500, Glyma.08G042900, Glyma.09G269200, Glyma.14G061600, Glyma.14G063200, Glyma.02G183500, Glyma.10G177800, Glyma.U008000, Glyma.18G280600, Glyma.14G149800, Glyma.09G044900, Glyma.17G125200, Glyma.18G273300, Glyma.17G044000, Glyma.17G197500, Glyma.14G069400, Glyma.11G149600, Glyma.08G072900, Glyma.01G048700, Glyma.09G092000,
Glyma.06G245000, Glyma.09G213100, Glyma.06G226400, Glyma.07G110400, Glyma.03G230700, Glyma.03G001700, Glyma.06G159000, Glyma.05G072400, Glyma.01G141000, Glyma.07G170000, Glyma.10G006500, Glyma.09G150700, Glyma.12G164000, Glyma.14G017800, Glyma.14G009800, Glyma.10G157700, Glyma.18G101300, Glyma.02G290100, Glyma.04G091600, Glyma.06G284000, Glyma.02G259600, Glyma.02G139500, Glyma.16G015800, Glyma.17G140300, Glyma.17G188200,
Glyma.13G336700, Glyma.09G063100, Glyma.U005200, Glyma.18G116800, Glyma.15G141800, Glyma.03G126100, Glyma.03G124500, Glyma.02G106000, Glyma.11G176600, Glyma.17G241100, Glyma.20G133200, Glyma.10G099600, Glyma.17G196400, Glyma.07G173300, Glyma.08G006100, Glyma.18G236200, Glyma.08G088800, Glyma.13G253000, Glyma.16G122000, Glyma.18G018600, Glyma.15G175100, Glyma.10G106200, Glyma.08G081000, Glyma.05G096000, Glyma.08G180600,
Glyma.U023100, Glyma.14G181200, Glyma.14G116300, Glyma.09G017100, Glyma.U006700, Glyma.06G284400, Glyma.06G258200, Glyma.19G084100, Glyma.17G145000, Glyma.02G264600, Glyma.07G104400, Glyma.13G146600, Glyma.15G174300, Glyma.10G172300, Glyma.13G148800, Glyma.06G061200, Glyma.18G172300, Glyma.10G267900, Glyma.19G124300, Glyma.18G293600, Glyma.11G233900, Glyma.17G020900, Glyma.12G122100, Glyma.12G072200, Glyma.07G046200,
Glyma.09G186800, Glyma.15G175300, Glyma.20G043000, Glyma.09G065100, Glyma.08G300500, Glyma.03G217000, Glyma.17G103000, Glyma.03G207400, Glyma.10G065000, Glyma.17G099100, Glyma.18G227200, Glyma.17G239900, Glyma.03G250500, Glyma.03G171500, Glyma.16G221900, Glyma.17G206600, Glyma.02G189700, Glyma.19G062100, Glyma.06G099900, Glyma.11G200000, Glyma.14G175500, Glyma.19G011900, Glyma.14G104300, Glyma.18G290300, Glyma.06G309200,
Glyma.02G085600, Glyma.09G044400, Glyma.18G017300, Glyma.17G186600, Glyma.05G101800, Glyma.05G106300, Glyma.10G118500, Glyma.16G149300, Glyma.20G230700, Glyma.11G042400, Glyma.06G027400, Glyma.14G024000, Glyma.06G255700, Glyma.11G115700, Glyma.02G284500, Glyma.07G259100, Glyma.05G225200, Glyma.04G172300, Glyma.06G287500, Glyma.18G184200, Glyma.05G194100, Glyma.05G106400, Glyma.13G178200, Glyma.03G000100, Glyma.01G167800,
Glyma.13G070000, Glyma.18G015900, Glyma.19G251100, Glyma.06G302300, Glyma.05G071700, Glyma.19G167900, Glyma.08G101800, Glyma.09G081000, Glyma.U015300, Glyma.02G035200, Glyma.05G207400, Glyma.13G090300, Glyma.10G104000, Glyma.20G164100, Glyma.12G079000, Glyma.07G112000, Glyma.09G222700, Glyma.13G360900, Glyma.09G028700, Glyma.04G233700, Glyma.15G193100, Glyma.10G160700, Glyma.14G008300, Glyma.05G163000, Glyma.08G278500,
Glyma.09G136000, Glyma.13G337900, Glyma.09G033900, Glyma.04G247700, Glyma.07G139700, Glyma.09G161400, Glyma.19G258600, Glyma.01G042400, Glyma.03G214100, Glyma.19G213600, Glyma.05G039300, Glyma.14G156800, Glyma.14G214400, Glyma.12G053600, Glyma.19G175000, Glyma.02G300100, Glyma.10G088700, Glyma.17G252100, Glyma.19G150700, Glyma.16G130700, Glyma.15G089500, Glyma.10G014300, Glyma.18G165300, Glyma.04G158300, Glyma.02G208200,
Glyma.15G174900, Glyma.01G210900, Glyma.18G086000, Glyma.16G128500, Glyma.16G194600, Glyma.11G011700, Glyma.04G175800, Glyma.16G100600, Glyma.15G235200, Glyma.11G206000, Glyma.17G104500, Glyma.16G184700, Glyma.16G162900, Glyma.01G174200, Glyma.06G111100, Glyma.19G258400, Glyma.12G207600, Glyma.06G217900, Glyma.07G168300, Glyma.05G138700, Glyma.06G290800, Glyma.15G092400, Glyma.17G115700, Glyma.20G057800, Glyma.10G229800,
Glyma.12G233800, Glyma.05G070700, Glyma.06G303500, Glyma.12G016700, Glyma.14G143000, Glyma.08G208600, Glyma.20G067200, Glyma.05G101900, Glyma.14G027600, Glyma.17G152600, Glyma.15G245700, Glyma.10G035300, Glyma.16G118700, Glyma.U044300, Glyma.13G257200, Glyma.07G039000, Glyma.11G005800, Glyma.03G008800, Glyma.16G057300, Glyma.04G064400, Glyma.06G222300, Glyma.13G340300, Glyma.06G071700, Glyma.05G228100, Glyma.06G059500,
Glyma.10G192900, Glyma.14G050700, Glyma.19G243000, Glyma.10G086000, Glyma.10G212300, Glyma.19G243200, Glyma.14G217900, Glyma.11G199900, Glyma.19G241300, Glyma.11G044000, Glyma.19G187700, Glyma.08G246700, Glyma.08G336900, Glyma.08G287400, Glyma.10G121600, Glyma.02G160500, Glyma.18G096900, Glyma.13G348200, Glyma.18G193200, Glyma.16G024200, Glyma.10G139000, Glyma.18G052500, Glyma.10G229000, Glyma.10G098400, Glyma.08G287600,
Glyma.13G367900, Glyma.05G224700, Glyma.17G209300, Glyma.05G007000, Glyma.18G241200, Glyma.01G003900, Glyma.18G079900, Glyma.02G247100, Glyma.10G197600, Glyma.02G176000, Glyma.13G104000, Glyma.19G049100, Glyma.03G112800, Glyma.09G065300, Glyma.09G028000, Glyma.01G139800, Glyma.06G141600, Glyma.11G240100, Glyma.16G078500, Glyma.13G132000, Glyma.04G036100, Glyma.02G192700, Glyma.02G086100, Glyma.19G014600, Glyma.12G029200,
Glyma.08G157000, Glyma.13G030000, Glyma.12G160100, Glyma.06G253800, Glyma.18G032000, Glyma.03G213500, Glyma.07G166000, Glyma.20G007500, Glyma.15G232400, Glyma.13G253300, Glyma.13G166000, Glyma.10G143900, Glyma.07G217100, Glyma.20G077300, Glyma.02G116500, Glyma.08G066100, Glyma.13G224800, Glyma.16G060800, Glyma.19G079900, Glyma.13G030100, Glyma.08G357900, Glyma.11G007300, Glyma.20G047400, Glyma.18G193700, Glyma.20G199500,
Glyma.06G025800, Glyma.10G161300, Glyma.05G054400, Glyma.15G111000, Glyma.08G331700, Glyma.18G004000, Glyma.18G050900, Glyma.01G074000, Glyma.01G209400, Glyma.17G150100, Glyma.16G043600, Glyma.07G244800, Glyma.13G327200, Glyma.01G194700, Glyma.15G210900, Glyma.01G065300, Glyma.13G008200, Glyma.10G065300, Glyma.02G142200, Glyma.07G025100, Glyma.02G089500, Glyma.02G194300, Glyma.08G302000, Glyma.10G275200, Glyma.U002700,
Glyma.05G020900, Glyma.19G135300, Glyma.18G225800, Glyma.11G007400, Glyma.14G154600, Glyma.07G059500, Glyma.17G048500, Glyma.01G099200, Glyma.02G303800, Glyma.18G009800, Glyma.13G135800, Glyma.05G071400, Glyma.04G026200, Glyma.15G175000, Glyma.20G049700, Glyma.06G074700, Glyma.04G138200, Glyma.08G108700, Glyma.07G223300, Glyma.08G178200, Glyma.15G010200, Glyma.20G134000, Glyma.04G058800, Glyma.15G255900, Glyma.09G171000,
Glyma.09G078000, Glyma.02G021700, Glyma.20G206500, Glyma.10G146200, Glyma.09G096900, Glyma.16G068400, Glyma.17G231000, Glyma.20G071700, Glyma.06G098200, Glyma.05G176900, Glyma.13G366600, Glyma.15G138600, Glyma.08G076800, Glyma.18G015500, Glyma.09G032200, Glyma.05G083200, Glyma.19G061600, Glyma.09G087100, Glyma.03G088700, Glyma.09G161300, Glyma.17G189800, Glyma.11G225300, Glyma.06G255800, Glyma.01G166600, Glyma.08G043500,
Glyma.15G141900, Glyma.07G182100, Glyma.04G007700, Glyma.05G164800, Glyma.12G181700, Glyma.19G150600, Glyma.15G004200, Glyma.19G007600, Glyma.15G175500, Glyma.09G246400, Glyma.11G178300, Glyma.07G074600, Glyma.06G112000, Glyma.15G133400, Glyma.05G005300, Glyma.06G185200, Glyma.02G213400, Glyma.19G179600, Glyma.10G222400, Glyma.10G125000, Glyma.01G007700, Glyma.09G207900, Glyma.15G216500, Glyma.10G023700, Glyma.02G092200,
Glyma.15G172500, Glyma.04G098800, Glyma.03G131300, Glyma.11G198800, Glyma.07G262700, Glyma.17G136800, Glyma.18G173100, Glyma.15G006400, Glyma.19G198000, Glyma.17G133500, Glyma.11G253800, Glyma.14G176300, Glyma.09G084100, Glyma.11G236000, Glyma.12G058700, Glyma.09G261600, Glyma.05G233000, Glyma.06G139800, Glyma.20G246600, Glyma.08G070400, Glyma.06G000700, Glyma.05G242800, Glyma.15G086100, Glyma.07G144800, Glyma.12G217700,
Glyma.17G159900, Glyma.20G121800, Glyma.10G062600, Glyma.03G002200, Glyma.18G207900, Glyma.08G048700, Glyma.12G212600, Glyma.20G137400, Glyma.07G218100, Glyma.18G287700, Glyma.01G082100, Glyma.04G097800, Glyma.15G210300, Glyma.02G085500, Glyma.05G131000, Glyma.07G032000, Glyma.13G043700, Glyma.16G144200, Glyma.03G225200, Glyma.03G200400, Glyma.06G205300, Glyma.20G114300, Glyma.05G155900, Glyma.20G060900, Glyma.18G051300,
Glyma.14G071500, Glyma.09G149500, Glyma.10G084100, Glyma.02G114000, Glyma.18G128200, Glyma.16G030000, Glyma.03G225700, Glyma.05G153700, Glyma.09G133400, Glyma.04G192900, Glyma.06G191900, Glyma.09G038800, Glyma.U042800, Glyma.13G029700, Glyma.18G153200, Glyma.10G163900, Glyma.08G308500, Glyma.12G210300, Glyma.06G214000, Glyma.03G088400, Glyma.17G176300, Glyma.18G165500, Glyma.06G324800, Glyma.14G204000, Glyma.20G045000,
Glyma.01G083600, Glyma.04G116800, Glyma.06G074200, Glyma.03G196800, Glyma.13G312000, Glyma.10G148000, Glyma.08G165600, Glyma.14G069100, Glyma.08G322700, Glyma.02G300500, Glyma.13G088400, Glyma.12G011100, Glyma.07G033400, Glyma.06G231600, Glyma.09G067000, Glyma.10G004200, Glyma.13G066300, Glyma.13G040200, Glyma.04G020700, Glyma.06G118900, Glyma.15G223100, Glyma.08G269800, Glyma.09G081100, Glyma.08G117900, Glyma.20G090800,
Glyma.12G010800, Glyma.U007800, Glyma.04G147500, Glyma.10G085800, Glyma.15G175900, Glyma.13G050300, Glyma.02G023800, Glyma.14G172700, Glyma.04G133600, Glyma.02G013000, Glyma.18G193000, Glyma.18G294700, Glyma.18G123900, Glyma.03G192700, Glyma.03G183800, Glyma.02G013600, Glyma.08G317000, Glyma.14G151100, Glyma.15G222000, Glyma.10G288900, Glyma.06G291400, Glyma.04G196100, Glyma.U032400, Glyma.15G218400, Glyma.03G246700,
Glyma.14G116600, Glyma.15G163300, Glyma.20G211600, Glyma.08G030400, Glyma.13G290500, Glyma.02G201200, Glyma.12G004800, Glyma.07G162500, Glyma.09G087800, Glyma.15G077300, Glyma.18G165400, Glyma.04G001700, Glyma.12G119000, Glyma.11G152100, Glyma.06G148100, Glyma.15G174700, Glyma.18G097200, Glyma.15G129400, Glyma.02G183400, Glyma.01G192900, Glyma.13G069400, Glyma.15G155300, Glyma.05G244500, Glyma.13G349600, Glyma.05G128800,
Glyma.08G302900, Glyma.11G078900, Glyma.03G251400, Glyma.20G186500, Glyma.06G002700, Glyma.10G066100, Glyma.10G080100, Glyma.05G165600, Glyma.04G152700, Glyma.16G085100, Glyma.17G149600, Glyma.08G254700, Glyma.07G171200, Glyma.18G284300, Glyma.17G202700, Glyma.13G156900, Glyma.07G007600, Glyma.13G087300, Glyma.04G222300, Glyma.11G121800, Glyma.15G107600, Glyma.02G057400
